DNA replication - Salinimicrobium tongyeongense
KEGG pathway sahn03030
Organism: Salinimicrobium tongyeongense (Prokaryotes > Bacteria > Bacteroidota > Salinimicrobium)
Derived from the reference map by orthology, which does not show that the pathway is active here.
Only part of this genome's gene assignments is listed here.
Class: Genetic Information Processing > Replication and repair

[Genes]
ligA (JRG66_15445): NAD-dependent DNA ligase LigA [K01972; EC 6.5.1.2]
dnaB (JRG66_03555): replicative DNA helicase [K02314; EC 5.6.2.3]
JRG66_04385: DNA primase [K02316; EC 2.7.7.101]
polA (JRG66_08725): DNA polymerase I [K02335; EC 2.7.7.7]
dnaN (JRG66_00890): DNA polymerase III subunit beta [K02338; EC 2.7.7.7]
holA (JRG66_13200): DNA polymerase III subunit delta [K02340; EC 2.7.7.7]
JRG66_07220: DNA polymerase III subunit delta' [K02341; EC 2.7.7.7]
JRG66_12495: 3'-5' exonuclease [K02342; EC 2.7.7.7]
JRG66_13525: 3'-5' exonuclease [K02342; EC 2.7.7.7]
JRG66_15005: GIY-YIG nuclease family protein [K02342; EC 2.7.7.7]
JRG66_15325: GIY-YIG nuclease family protein [K02342; EC 2.7.7.7]
JRG66_02095: DNA polymerase III subunit gamma/tau [K02343; EC 2.7.7.7]
rnhA (JRG66_07990): ribonuclease HI [K03469; EC 3.1.26.4]
JRG66_09665: ribonuclease HII [K03470; EC 3.1.26.4]
